# Aminobenzoate degradation - Verminephrobacter eiseniae
KEGG pathway vei00627
Organism: Verminephrobacter eiseniae (Prokaryotes > Bacteria > Betaproteobacteria > Verminephrobacter)
Derived from the reference map by orthology, which does not show that the pathway is active here.
Class: Metabolism > Xenobiotics biodegradation and metabolism

## Reactions
* Anthranilate => Catechol. Anthranilate + Oxygen + NADH + H+ <=> Catechol + Ammonia + CO2 + NAD+ (R00823, EC 1.14.12.1). Catalysed by anthranilate 1,2-dioxygenase large subunit: Veis_4605; anthranilate 1,2-dioxygenase small subunit: Veis_4604.
* Anthranilate => Catechol. Anthranilate + Oxygen + NADPH + H+ <=> Catechol + Ammonia + CO2 + NADP+ (R00825, EC 1.14.12.1). Catalysed by anthranilate 1,2-dioxygenase large subunit: Veis_4605; anthranilate 1,2-dioxygenase small subunit: Veis_4604.
* Anthraniloyl-CoA => 2-Amino-5-oxocyclohex-1-enecarbonyl-CoA. Anthraniloyl-CoA + Oxygen + 2 NADH + 2 H+ <=> 2-Amino-5-oxocyclohex-1-enecarbonyl-CoA + H2O + 2 NAD+ (R03998, EC 1.14.13.40). Catalysed by anthraniloyl-CoA monooxygenase: Veis_2872.
* Anthraniloyl-CoA => 2-Amino-5-oxocyclohex-1-enecarbonyl-CoA. Anthraniloyl-CoA + Oxygen + 2 NADPH + 2 H+ <=> 2-Amino-5-oxocyclohex-1-enecarbonyl-CoA + H2O + 2 NADP+ (R03999, EC 1.14.13.40). Catalysed by anthraniloyl-CoA monooxygenase: Veis_2872.
* Benzoate => Benzoyl-CoA. ATP + Benzoate + CoA <=> AMP + Diphosphate + Benzoyl-CoA (R01422, EC 6.2.1.25). Catalysed by benzoate-CoA ligase: Veis_0730.
* Vanillate => 3,4-Dihydroxybenzoate. Vanillate + Oxygen + NADH + H+ <=> 3,4-Dihydroxybenzoate + NAD+ + H2O + Formaldehyde (R05274, EC 1.14.13.82). Catalysed by vanillate monooxygenase: Veis_1368, Veis_1485; vanillate monooxygenase ferredoxin subunit: Veis_1367.
* Crotonoyl-CoA => (S)-3-Hydroxybutanoyl-CoA. (S)-3-Hydroxybutanoyl-CoA <=> Crotonoyl-CoA + H2O (R03026, EC 4.2.1.17). Catalysed by enoyl-CoA hydratase: Veis_0461.
* Benzonitrile => Benzoate. Benzonitrile + 2 H2O <=> Benzoate + Ammonia (R05591, EC 3.5.5.1). Catalysed by nitrilase: Veis_4206.
* Benzamide => Benzoate. Benzamide + H2O <=> Benzoate + Ammonia (R05590, EC 3.5.1.4). Catalysed by amidase: Veis_0311, Veis_0353, Veis_2464, Veis_4905.
* 2-Pyrone-4,6-dicarboxylate => (1E)-4-Oxobut-1-ene-1,2,4-tricarboxylate. 2-Pyrone-4,6-dicarboxylate + H2O <=> (1E)-4-Oxobut-1-ene-1,2,4-tricarboxylate (R04277, EC 3.1.1.57). Catalysed by 2-pyrone-4,6-dicarboxylate lactonase: Veis_0169, Veis_2408, Veis_3066.
* Gallate => (1E)-4-Oxobut-1-ene-1,2,4-tricarboxylate. Gallate + Oxygen <=> (1E)-4-Oxobut-1-ene-1,2,4-tricarboxylate (R09565, EC 1.13.11.57). Catalysed by gallate dioxygenase: Veis_0170.
* 2-Hydroxy-2-hydropyrone-4,6-dicarboxylate + NAD+ <=> 2-Pyrone-4,6-dicarboxylate + NADH + H+ (R04278, EC 1.1.1.312). Catalysed by 2-hydroxy-4-carboxymuconate semialdehyde hemiacetal dehydrogenase: Veis_0171.
* 2-Hydroxy-2-hydropyrone-4,6-dicarboxylate + NADP+ <=> 2-Pyrone-4,6-dicarboxylate + NADPH + H+ (R04279, EC 1.1.1.312). Catalysed by 2-hydroxy-4-carboxymuconate semialdehyde hemiacetal dehydrogenase: Veis_0171.
